Siroheme biosynthesis in Thermoflavifilum aggregans

Class: Porphyrin-containing compound metabolism. Proteins placed by automatic annotation (unreviewed entries).

Sub-pathway: sirohydrochlorin from precorrin-2
Step 1 of 1: precorrin-2 dehydrogenase (EC 1.3.1.76). Genes: BXY57_1704 (A0A2M9CW01)
  precorrin-2 + NAD(+) = sirohydrochlorin + NADH + 2 H(+) [RHEA:15613]
